Tricarboxylic acid cycle in Thalassobacillus cyri

Class: Carbohydrate metabolism. Proteins placed by automatic annotation (unreviewed entries).

Sub-pathway: (S)-malate from fumarate
Step 1 of 1: fumarate hydratase (EC 4.2.1.2). Genes: fumC (SAMN05421743_11625, A0A1H4GHG3)
  (S)-malate = fumarate + H2O [RHEA:12460]

Sub-pathway: oxaloacetate from (S)-malate (quinone route)
Step 1 of 1: malate dehydrogenase (quinone) (EC 1.1.5.4). Genes: mqo (SAMN05421743_102137, A0A1H3XFX5)
  (S)-malate + a quinone = a quinol + oxaloacetate [RHEA:46012]

Sub-pathway: isocitrate from oxaloacetate
Step 1 of 2: citrate synthase (unknown stereospecificity) (EC 2.3.3.16); citrate (Si)-synthase (EC 2.3.3.1). Genes: SAMN05421743_10590 (A0A1H4BN50)
  oxaloacetate + acetyl-CoA + H2O = citrate + CoA + H(+) [RHEA:16845]
Step 2 of 2: aconitate hydratase (EC 4.2.1.3). Genes: SAMN05421743_102362 (A0A1H3Y551), SAMN05421743_10992 (A0A1H4EIQ5), SAMN05421743_1211 (A0A1H4H0U5)
  citrate = D-threo-isocitrate [RHEA:10336]

Sub-pathway: succinate from succinyl-CoA (ligase route)
Step 1 of 1: succinate--CoA ligase (ADP-forming) (EC 6.2.1.5); succinate--CoA ligase (GDP-forming) (EC 6.2.1.4). Genes: sucD (SAMN05421743_113101, A0A1H4G1Y5), sucC (SAMN05421743_113102, A0A1H4G4C7)
  succinate + ATP + CoA = succinyl-CoA + ADP + phosphate [RHEA:17661]
  GTP + succinate + CoA = succinyl-CoA + GDP + phosphate [RHEA:22120]
